L-glutamate degradation via mesaconate pathway in Halobiforma nitratireducens JCM 10879

Class: Amino-acid degradation. Proteins placed by automatic annotation (unreviewed entries).

Sub-pathway: acetate and pyruvate from L-glutamate
Step 1 of 4: methylaspartate mutase (EC 5.4.99.1). Genes: glmE (C446_02997, M0MGF7)
  (2S,3S)-3-methyl-L-aspartate = L-glutamate [RHEA:12857]
Step 2 of 4: methylaspartate ammonia-lyase (EC 4.3.1.2). Genes: C446_03002 (M0MI74)
  (2S,3S)-3-methyl-L-aspartate = mesaconate + NH4(+) [RHEA:12829]
